A KEGG organism pathway
Organism: Aquila chrysaetos chrysaetos (golden eagle) (Eukaryotes > Animals > Birds > Accipitriformes)
Derived from the reference map by orthology, which does not show that the pathway is active here.

[Reaction sequence 1 (genes listed for only part of it)]
1. Dolichyl phosphate D-mannose + [Protein]-L-serine => (Man)1 (Ser/Thr)1. Dolichyl phosphate D-mannose + [Protein]-L-serine <=> Dolichyl phosphate + G13027 (R07620, EC 2.4.1.109). Catalysed by dolichyl-phosphate-mannose-protein mannosyltransferase: POMT1 (115335004), POMT2 (115348904).
2. (Man)1 (Ser/Thr)1 => (GlcNAc)1 (Man)1 (Ser/Thr)1. UDP-N-acetyl-D-glucosamine + G13027 <=> UDP + G13087 (R11407, EC 2.4.1.312). Catalysed by protein O-mannose beta-1,4-N-acetylglucosaminyltransferase: POMGNT2 (115339553).
3. (GlcNAc)1 (Man)1 (Ser/Thr)1 => O-mannose core M3. G13087 + UDP-N-acetyl-D-galactosamine <=> O-mannose core M3 + UDP (R12292, EC 2.4.1.313). Catalysed by beta-1,3-N-acetylgalactosaminyltransferase 2: B3GALNT2 (115349793).
4. O-mannose core M3 => Phospho-core M3. O-mannose core M3 + ATP <=> Phospho-core M3 + ADP (R12293, EC 2.7.1.183). Catalysed by glycoprotein-mannosyl O6-kinase: POMK (115339485).
5. New starting compound: CTP + D-Ribitol 5-phosphate => CDP-ribitol. CTP + D-Ribitol 5-phosphate <=> Diphosphate + CDP-ribitol (R02921, EC 2.7.7.40). Catalysed by D-ribitol-5-phosphate cytidylyltransferase: CRPPA (115339050).
6. CDP-ribitol + Phospho-core M3 => (GalNAc)1 (GlcNAc)1 (Man)1 (Rib-ol)1 (P)2 (Ser/Thr)1. Phospho-core M3 + CDP-ribitol <=> G13093 + CMP (R12294, EC 2.7.8.-). Catalysed by fukutin: FKTN (115336905).
7. (GalNAc)1 (GlcNAc)1 (Man)1 (Rib-ol)1 (P)2 (Ser/Thr)1 => (GalNAc)1 (GlcNAc)1 (Man)1 (Rib-ol)2 (P)3 (Ser/Thr)1. G13093 + CDP-ribitol <=> G13094 + CMP (R12295, EC 2.7.8.-). Catalysed by fukutin-related protein: FKRP (115338294).
8. (GalNAc)1 (GlcNAc)1 (Man)1 (Rib-ol)2 (P)3 (Ser/Thr)1 => (GalNAc)1 (GlcNAc)1 (Man)1 (Rib-ol)2 (Xyl)1 (P)3 (Ser/Thr)1. UDP-D-xylose + G13094 <=> UDP + G13095 (R12244, EC 2.4.2.61). Catalysed by alpha-dystroglycan beta1,4-xylosyltransferase: RXYLT1 (115336229).
9. (GalNAc)1 (GlcNAc)1 (Man)1 (Rib-ol)2 (Xyl)1 (P)3 (Ser/Thr)1 => (GalNAc)1 (GlcA)1 (GlcNAc)1 (Man)1 (Rib-ol)2 (Xyl)1 (P)3 (Ser/Thr)1. Reaction R12296. No gene is listed for this step.
10. (GalNAc)1 (GlcA)1 (GlcNAc)1 (Man)1 (Rib-ol)2 (Xyl)1 (P)3 (Ser/Thr)1 => (GalNAc)1 (GlcA)1 (GlcNAc)1 (Man)1 (Rib-ol)2 (Xyl)2 (P)3 (Ser/Thr)1. G13096 + UDP-D-xylose <=> G13097 + UDP (R12297, EC 2.4.2.-). Catalysed by glycosyltransferase-like protein LARGE: LARGE2 (115333462), LARGE1 (115352374).
11. (GalNAc)1 (GlcA)1 (GlcNAc)1 (Man)1 (Rib-ol)2 (Xyl)2 (P)3 (Ser/Thr)1 => (GalNAc)1 (GlcA)2 (GlcNAc)1 (Man)1 (Rib-ol)2 (Xyl)2 (P)3 (Ser/Thr)1. G13097 + UDP-D-glucuronate <=> G13098 + UDP (R12298, EC 2.4.1.-). Catalysed by glycosyltransferase-like protein LARGE: LARGE2, LARGE1.

[Further reactions]
* (Man)1 (Ser/Thr)1 => (GlcNAc)1 (Man)1 (Ser/Thr)1. UDP-N-acetyl-D-glucosamine + G13027 <=> UDP + G13026 (R07619, EC 2.4.1.-). Catalysed by beta-1,2-N-acetylglucosaminyltransferase: POMGNT1 (115349369).
* (GlcNAc)1 (Man)1 (Ser/Thr)1 => (GlcNAc)2 (Man)1 (Ser/Thr)1. UDP-N-acetyl-D-glucosamine + G13026 <=> UDP + G13028 (R07621, EC 2.4.1.-). Catalysed by mannosyl alpha-1,6-glycoprotein beta-1,6-N-acetyl-glucosaminyltransferase, isozyme B: MGAT5B (115341580).

[Other genes on the map]
* B4GALT1 (115337075): beta-1,4-galactosyltransferase 1 [K07966; EC 2.4.1.22, 2.4.1.90, 2.4.1.38, 2.4.1.-]
* B4GALT2 (115349431): beta-1,4-galactosyltransferase 2 [K07967; EC 2.4.1.22, 2.4.1.90, 2.4.1.38, 2.4.1.-]
* 115343600: beta-1,4-galactosyltransferase 3-like isoform X1 [K07968; EC 2.4.1.90, 2.4.1.38, 2.4.1.-]
* B4GALT3 (115345597): beta-1,4-galactosyltransferase 3 [K07968; EC 2.4.1.90, 2.4.1.38, 2.4.1.-]
* ST3GAL3 (115348937): CMP-N-acetylneuraminate-beta-1,4-galactoside alpha-2,3-sialyltransferase isoform X1 [K00781; EC 2.4.3.6]
* 115343603: galactosylgalactosylxylosylprotein 3-beta-glucuronosyltransferase 1-like [K00735; EC 2.4.1.135]
* B3GAT1 (115344953): galactosylgalactosylxylosylprotein 3-beta-glucuronosyltransferase 1 isoform X1 [K00735; EC 2.4.1.135]
* B3GAT2 (115353496): LOW QUALITY PROTEIN: galactosylgalactosylxylosylprotein 3-beta-glucuronosyltransferase 2 [K10157; EC 2.4.1.135]
* CHST10 (115334547): carbohydrate sulfotransferase 10 isoform X2 [K09674; EC 2.8.2.-]
* FUT9 (115347875): 4-galactosyl-N-acetylglucosaminide 3-alpha-L-fucosyltransferase 9 isoform X1 [K03663; EC 2.4.1.152]
* FUT4 (115353583): alpha-(1,3)-fucosyltransferase 4 [K07632; EC 2.4.1.-]

The pathway described above: Mannose type O-glycan biosynthesis - Aquila chrysaetos chrysaetos (golden eagle)
KEGG pathway achc00515
Class: Metabolism > Glycan biosynthesis and metabolism
